One subsystem of EMBL GEMs Microbacterium luticocti DSM 19459, a genome-scale metabolic model of Microbacterium luticocti DSM 19459: 7 reactions and 5 genes.
The model file names no subsystems; reactions are grouped by the subsystem or pathway that their identifiers have in BiGG, VMH, KEGG or MetaCyc, so a group may be only a fragment of its pathway.

1. 4 hydroxyphenylacetate 3 monooxygenase FADH2, EC 1.14.14.9
   Flavin adenine dinucleotide reduced + O2 + 4-Hydroxyphenylacetate → Flavin adenine dinucleotide oxidized + H2O + 3-4-Dihydroxyphenylacetate  (cytosol)

2. 3 4 dihydroxyphenylacetate 2 3 dioxygenase, EC 1.13.11.15
   O2 + 3-4-Dihydroxyphenylacetate → H+ + 2-Hydroxy-5-carboxymethylmuconate-Semialdehyde  (cytosol)

3. 4 carboxy 2 hydroxymuconate 6 semialdehyde dehydrogenase, EC 1.2.1.60
   H2O + Nicotinamide adenine dinucleotide + 2-Hydroxy-5-carboxymethylmuconate-Semialdehyde → 2 H+ + Nicotinamide adenine dinucleotide - reduced + 5-Carboxymethyl-2-hydroxymuconate  (cytosol)
   Genes: WP_051191981.1

4. 5 carboxymethyl 2 hydroxymuconate delta isomerase, EC 5.3.3.10
   5-Carboxymethyl-2-hydroxymuconate → 5-Carboxy-2-oxohept-3-enedioate  (cytosol)

5. 5 carboxy 2 oxohept 3 enedioate decarboxylation
   H+ + 5-Carboxy-2-oxohept-3-enedioate → CO2 + 2-Hydroxyhepta-2-4-dienedioate  (cytosol)
   Genes: WP_029145904.1 or WP_029146032.1

6. 2hh24dd hydratase
   H2O + 2-Hydroxyhepta-2-4-dienedioate → 4-Hydroxy-2-ketopimelate  (cytosol)
   Genes: WP_029146035.1

7. 4h2kpi Lyase, EC 4.1.2.52
   4-Hydroxy-2-ketopimelate → Pyruvate + Succinic semialdehyde  (cytosol)
   Genes: WP_029146036.1

Genes: WP_029146035.1, WP_029146036.1, WP_051191981.1, WP_029145904.1, WP_029146032.1

Subsystem: 4 hydroxyphenylacetate catabolism